A KEGG organism pathway
Organism: Streptomyces buecherae (Prokaryotes > Bacteria > Actinomycetota > Streptomyces)
The steps and any description are KEGG's general ones. This genome's genes are matched to them by orthology.

Genes:
- arc (H7H31_04885): proteasome ATPase [K13527]
- prcB (H7H31_04870): proteasome subunit beta [K03433; EC 3.4.25.1]

The pathway described above: Proteasome - Streptomyces buecherae
KEGG pathway sby03050
Class: Genetic Information Processing > Folding, sorting and degradation
